Organism: Ananas comosus
Source: MapMan bin assignment (PLAZA 5.0)

Genes assigned to this bin (1):
- LOC109723687 (17.4 kDa class III heat shock protein)

MapMan bin: Protein homeostasis > protein quality control > smallHsp holdase chaperone activities > class-C-III protein
Identifier: 19.1.8.3
Parent bin: Protein homeostasis > protein quality control > smallHsp holdase chaperone activities
